# Streptomycin biosynthesis - Streptomyces venezuelae
KEGG pathway sve00521
Organism: Streptomyces venezuelae (Prokaryotes > Bacteria > Actinomycetota > Streptomyces)
Derived from the reference map by orthology, which does not show that the pathway is active here.
Class: Metabolism > Biosynthesis of other secondary metabolites

Streptomycin is an aminocyclitol-aminoglycoside antibiotic produced by Streptomyces griseus. Streptomycin consists of aminocyclitol (streptidine), 6-deoxyhexose (streptose), and N-methyl-L-glucosamine moieties, which are formed by independent biosynthetic pathways. All of the moieties are derived from D-glucose. The streptidine moiety is synthesized via myo-inositol, which is then oxidized at C-1 and transaminated to give scyllo-inosamine. After phosphorylation, the compound is transamidinated by arginine. The same procedure is repeated at the C-3 position. The streptose moiety is made from D-glucose via a dTDP-glucose pathway. The exact biosynthetic route for the N-methyl-L-glucosamine moiety is unknown, though the biosynthetic gene cluster have been proposed.

## dTDP-L-Rha biosynthesis, Glc-1P => dTDP-L-Rha (module M00793, complete in this genome)
(1) D-Glucose 1-phosphate => dTDP-glucose. dTTP + D-Glucose 1-phosphate <=> Diphosphate + dTDP-glucose (R02328, EC 2.7.7.24). Catalysed by glucose-1-phosphate thymidylyltransferase: SVEN_5996.
(2) dTDP-glucose => dTDP-4-oxo-6-deoxy-D-glucose. dTDP-glucose <=> dTDP-4-oxo-6-deoxy-D-glucose + H2O (R06513, EC 4.2.1.46). Catalysed by dTDP-glucose 4,6-dehydratase: SVEN_5998.
(3) dTDP-4-oxo-6-deoxy-D-glucose <=> dTDP-4-dehydro-beta-L-rhamnose (R06514, EC 5.1.3.13). Catalysed by dTDP-4-dehydrorhamnose 3,5-epimerase: SVEN_7181.
(4) dTDP-4-dehydro-beta-L-rhamnose => dTDP-L-rhamnose. dTDP-L-rhamnose + NADP+ <=> dTDP-4-dehydro-beta-L-rhamnose + NADPH + H+ (R02777, EC 1.1.1.133). Catalysed by dTDP-4-dehydrorhamnose reductase: SVEN_5587.

## Further reactions
- D-Glucose 6-phosphate <=> 1D-myo-Inositol 3-phosphate (R07324, EC 5.5.1.4). Catalysed by myo-inositol-1-phosphate synthase: SVEN_3675, SVEN_6372.
- 1D-myo-Inositol 3-phosphate => myo-Inositol. 1D-myo-Inositol 3-phosphate + H2O <=> myo-Inositol + Orthophosphate (R01187, EC 3.1.3.25). Catalysed by myo-inositol-1(or 4)-monophosphatase: SVEN_5534, SVEN_6486.
- myo-Inositol => 2,4,6/3,5-Pentahydroxycyclohexanone. myo-Inositol + NAD+ <=> 2,4,6/3,5-Pentahydroxycyclohexanone + NADH + H+ (R01183, EC 1.1.1.18). Catalysed by myo-inositol 2-dehydrogenase / D-chiro-inositol 1-dehydrogenase: SVEN_6120.
- D-Glucose => D-Glucose 6-phosphate. ATP + D-Glucose <=> ADP + D-Glucose 6-phosphate (R00299, EC 2.7.1.2). Catalysed by glucokinase: SVEN_0718, SVEN_1786, SVEN_4038, SVEN_6125, SVEN_6892.

## Compounds on the reference map, across all species
D-Glucose; D-Glucose 6-phosphate; D-Glucose 1-phosphate; myo-Inositol; Streptomycin; dTDP-4-dehydro-beta-L-rhamnose; 2,4,6/3,5-Pentahydroxycyclohexanone; dTDP-glucose; Streptidine 6-phosphate; Streptomycin 6-phosphate; 1-Amino-1-deoxy-scyllo-inositol; Dihydrostreptomycin 6-phosphate; 1-Amino-1-deoxy-scyllo-inositol 4-phosphate; 1-Guanidino-1-deoxy-scyllo-inositol 4-phosphate; 1D-1-Guanidino-3-amino-1,3-dideoxy-scyllo-inositol; dTDP-L-rhamnose; dTDP-L-dihydrostreptose; 1D-myo-Inositol 3-phosphate; 1-Guanidino-1-deoxy-scyllo-inositol; 1D-1-Guanidino-1-deoxy-3-dehydro-scyllo-inositol; O-(1->4)-alpha-L-Dihydrostreptosyl-streptidine 6-phosphate; NDP-N-methyl-L-glucosamine; N1-Amidinostreptamine 6-phosphate; dTDP-4-oxo-6-deoxy-D-glucose

## Modules complete in this genome
- dTDP-L-Rha biosynthesis, Glc-1P => dTDP-L-Rha (M00793)

## Related pathways
- Polyketide sugar unit biosynthesis
